One subsystem of EMBL GEMs Kiloniella laminariae DSM 19542, a genome-scale metabolic model of Kiloniella laminariae DSM 19542: 15 reactions and 16 genes.
The model file names no subsystems; reactions are grouped by the subsystem or pathway that their identifiers have in BiGG, VMH, KEGG or MetaCyc, so a group may be only a fragment of its pathway.

reaction | equation | compartment | EC | gene rule | PMID
Phosphoribosylpyrophosphate synthetase | ATP + Alpha-D-Ribose 5-phosphate ⇌ AMP + H+ + 5-Phospho-alpha-D-ribose 1-diphosphate | cytosol | 2.7.6.1 | WP_020591100.1 | -
ATP phosphoribosyltransferase | ATP + 5-Phospho-alpha-D-ribose 1-diphosphate → Diphosphate + 1-(5-Phosphoribosyl)-ATP | cytosol | 2.4.2.17 | WP_020592054.1 | -
Phosphoribosyl-ATP pyrophosphatase | H2O + 1-(5-Phosphoribosyl)-ATP → H+ + Diphosphate + 1-(5-Phosphoribosyl)-AMP | cytosol | 3.6.1.31 | WP_020590455.1 or WP_020591859.1 | -
Phosphoribosyl-AMP cyclohydrolase | H2O + 1-(5-Phosphoribosyl)-AMP → 1-(5-Phosphoribosyl)-5-[(5-phosphoribosylamino)methylideneamino]imidazole-4-carboxamide | cytosol | 3.5.4.19 | WP_020591859.1 | -
1-(5-phosphoribosyl)-5-[(5-phosphoribosylamino)methylideneamino)imidazole-4-carboxamide isomerase | 1-(5-Phosphoribosyl)-5-[(5-phosphoribosylamino)methylideneamino]imidazole-4-carboxamide ⇌ 5-[(5-phospho-1-deoxyribulos-1-ylamino)methylideneamino]-1-(5-phosphoribosyl)imidazole-4-carboxamide | cytosol | 5.3.1.16 | WP_020590453.1 | -
Imidazole-glycerol-3-phosphate synthase | L-Glutamine + 5-[(5-phospho-1-deoxyribulos-1-ylamino)methylideneamino]-1-(5-phosphoribosyl)imidazole-4-carboxamide → 5-Amino-1-(5-Phospho-D-ribosyl)imidazole-4-carboxamide + D-erythro-1-(Imidazol-4-yl)glycerol 3-phosphate + L-Glutamate + H+ | cytosol | 4.1.3.- | WP_020590451.1 and WP_020590454.1 | -
Imidazoleglycerol-phosphate dehydratase | D-erythro-1-(Imidazol-4-yl)glycerol 3-phosphate → H2O + 3-(Imidazol-4-yl)-2-oxopropyl phosphate | cytosol | 4.2.1.19 | WP_020590450.1 | -
Histidinol-phosphate transaminase | L-Glutamate + 3-(Imidazol-4-yl)-2-oxopropyl phosphate → 2-Oxoglutarate + L-Histidinol phosphate | cytosol | 2.6.1.9 | WP_026261235.1 | -
Histidinol-phosphatase | H2O + L-Histidinol phosphate → L-Histidinol + Phosphate | cytosol | 3.1.3.15 | WP_020594417.1 | -
Histidinol dehydrogenase | H2O + L-Histidinol + 2 NAD+ → 3 H+ + L-Histidine + 2 NADH | cytosol | 1.1.1.23 | WP_020592055.1 | -
Histidase r | L-Histidine → Ammonium + Urocanate | cytosol | 4.3.1.3 | WP_020593564.1 | -
Urocanase | H2O + Urocanate → 4-Imidazolone-5-propanoate | cytosol | 4.2.1.49 | WP_020593565.1 | -
Imidazolonepropionase | H2O + 4-Imidazolone-5-propanoate → H+ + N-Formimidoyl-L-glutamate | cytosol | 3.5.2.7 | WP_020592274.1 | -
FORGLUIH | 2 H+ + H2O + N-Formimidoyl-L-glutamate → Ammonia + N-Formyl-L-glutamate | cytosol | 3.5.3.13 | WP_020590672.1 | -
N-Formyl-L-glutamate amidohydrolase | H2O + N-Formyl-L-glutamate → Formate + L-Glutamate + 2 H+ | cytosol | 3.5.1.68 | WP_051082926.1 | -

Subsystem: Histidine metabolism